MapMan bin: RNA processing > RNA modification > thiolation > CTU1-URM1 pathway > adenylyltransferase (CNX5)
Species: Brassica rapa
Database: MapMan bin assignment (PLAZA 5.0)
Identifier: 16.5.5.1.3
Parent bin: RNA processing > RNA modification > thiolation > CTU1-URM1 pathway

Genes assigned to this bin (2):
- BraA10t43335Z
- BraA02t06050Z
